N-acetylneuraminate metabolism in Chelonia mydas

Class: Amino-sugar metabolism. Proteins placed by automatic annotation (unreviewed entries).

Member: N-acylneuraminate cytidylyltransferase (EC 2.7.7.43). Genes: UY3_17923 (M7AIX5)
  an N-acylneuraminate + CTP = a CMP-N-acyl-beta-neuraminate + diphosphate [RHEA:11344]
